Pyruvate fermentation to lactate in Pterocles gutturalis

Class: Fermentation. Proteins placed by automatic annotation (unreviewed entries).

Sub-pathway: (S)-lactate from pyruvate
Step 1 of 1: L-lactate dehydrogenase (EC 1.1.1.27). Genes: N339_11155 (A0A093CVM3)
  (S)-lactate + NAD(+) = pyruvate + NADH + H(+) [RHEA:23444]
